Pathway: Glycerophospholipid metabolism - Mycoplasmopsis gallinacea
KEGG pathway mgb00564
Organism: Mycoplasmopsis gallinacea (Prokaryotes > Bacteria > Mycoplasmatota > Mycoplasmopsis)
Derived from the reference map by orthology, which does not show that the pathway is active here.
Only part of this genome's gene assignments is listed here.
Class: Metabolism > Lipid metabolism

[Reactions]
* sn-Glycerol 3-phosphate <=> Glycerone phosphate. sn-Glycerol 3-phosphate + NAD+ <=> Glycerone phosphate + NADH + H+ (R00842, EC 1.1.1.94). Catalysed by glycerol-3-phosphate dehydrogenase (NAD(P)+): VO56_02350.
* 1-Acyl-sn-glycerol 3-phosphate => Phosphatidate. Phosphatidate + CoA <=> 1-Acyl-sn-glycerol 3-phosphate + Acyl-CoA (R02241, EC 2.3.1.51). Catalysed by 1-acyl-sn-glycerol-3-phosphate acyltransferase: VO56_02295.
* sn-Glycerol 3-phosphate <=> Glycerone phosphate. sn-Glycerol 3-phosphate + NADP+ <=> Glycerone phosphate + NADPH + H+ (R00844, EC 1.1.1.94). Catalysed by glycerol-3-phosphate dehydrogenase (NAD(P)+): VO56_02350.
* sn-Glycerol 3-phosphate => 1-Acyl-sn-glycerol 3-phosphate. Acyl phosphate + sn-Glycerol 3-phosphate <=> 1-Acyl-sn-glycerol 3-phosphate + Orthophosphate (R12241, EC 2.3.1.275). Catalysed by acyl phosphate:glycerol-3-phosphate acyltransferase: VO56_02640.
